EMBL GEMs Amycolatopsis taiwanensis DSM 45107: Nucleotide Salvage Pathway
Organism: Amycolatopsis taiwanensis DSM 45107
93 reactions and 81 genes.
The model file names no subsystems; reactions are grouped by the subsystem or pathway that their identifiers have in BiGG, VMH, KEGG or MetaCyc, so a group may be only a fragment of its pathway.

reaction | equation | compartment | EC | gene rule | PMID
Adenosine deaminase | Adenosine + H+ + H2O => Inosine + Ammonium | cytosol | 3.5.4.4 | WP_027943586.1 or WP_027945649.1 | -
Inosine hydrolase | H2O + Inosine => Hypoxanthine + D-Ribose | cytosol | 3.2.2.8 | WP_027946192.1 | -
Hypoxanthine dehydrogenase | H2O + Hypoxanthine + Nicotinamide adenine dinucleotide => H+ + Nicotinamide adenine dinucleotide - reduced + Xanthine | cytosol | 1.17.1.4 | WP_027947277.1 or WP_043844070.1 or WP_084143508.1 or (WP_027944405.1 and WP_027946324.1 and WP_027946325.1) | -
Purine-nucleoside phosphorylase (Xanthosine) | Phosphate + Xanthosine <=> Alpha-D-Ribose 1-phosphate + Xanthine | cytosol | 2.4.2.1 | WP_027942057.1 | -
Purine-nucleoside phosphorylase (Adenosine) | Adenosine + Phosphate <=> Adenine + Alpha-D-Ribose 1-phosphate | cytosol | 2.4.2.1 | WP_027942057.1 or WP_027945254.1 | -
Adenine deaminase | Adenine + H+ + H2O => Hypoxanthine + Ammonium | cytosol | 3.5.4.2 | WP_027943692.1 or WP_027945068.1 or WP_084143093.1 | -
Hypoxanthine phosphoribosyltransferase (Hypoxanthine) | Hypoxanthine + 5-Phospho-alpha-D-ribose 1-diphosphate => IMP + Diphosphate | cytosol | 2.4.2.8 | WP_027942860.1 | -
Purine-nucleoside phosphorylase (Inosine) | Inosine + Phosphate <=> Hypoxanthine + Alpha-D-Ribose 1-phosphate | cytosol | 2.4.2.15 | WP_027942057.1 | -
Purine-nucleoside phosphorylase (Deoxyinosine) | Deoxyinosine + Phosphate <=> 2-Deoxy-D-ribose 1-phosphate + Hypoxanthine | cytosol | 2.4.2.4 | WP_027942057.1 | -
Purine-nucleoside phosphorylase (Deoxyadenosine) | Deoxyadenosine + Phosphate <=> 2-Deoxy-D-ribose 1-phosphate + Adenine | cytosol | 2.4.2.1 | WP_027942057.1 | -
Purine-nucleoside phosphorylase (Deoxyguanosine) | Deoxyguanosine + Phosphate <=> 2-Deoxy-D-ribose 1-phosphate + Guanine | cytosol | 2.4.2.4 | WP_027942057.1 | -
Thymidine phosphorylase | Phosphate + Thymidine <=> 2-Deoxy-D-ribose 1-phosphate + Thymine | cytosol | 2.4.2.4 | WP_084144043.1 | -
Guanine deaminase | Guanine + H+ + H2O => Ammonium + Xanthine | cytosol | 3.5.4.3 | WP_027943598.1 or WP_027945068.1 | -
Xanthine dehydrogenase | H2O + Nicotinamide adenine dinucleotide + Xanthine => H+ + Nicotinamide adenine dinucleotide - reduced + Urate | cytosol | 1.17.1.4 | WP_027943674.1 or WP_027947277.1 or WP_043844070.1 or WP_084143508.1 or (WP_027944405.1 and WP_027946324.1 and WP_027946325.1) | -
Guanine phosphoribosyltransferase | Guanine + 5-Phospho-alpha-D-ribose 1-diphosphate => GMP + Diphosphate | cytosol | 2.4.2.8 | WP_027944677.1 | -
Guanylate kinase (GMP:ATP) | ATP + GMP <=> ADP + GDP | cytosol | 2.7.4.8 | WP_043840522.1 | -
Purine-nucleoside phosphorylase (Guanosine) | Guanosine + Phosphate <=> Guanine + Alpha-D-Ribose 1-phosphate | cytosol | 2.4.2.15 | WP_027942057.1 | -
Adenine phosphoribosyltransferase | Adenine + 5-Phospho-alpha-D-ribose 1-diphosphate => AMP + Diphosphate | cytosol | 2.4.2.8 | WP_027944677.1 | -
Adenylate kinase | AMP + ATP <=> 2 ADP | cytosol | 2.7.4.3 | WP_027940981.1 | -
Adentylate kinase (GTP) | AMP + GTP <=> ADP + GDP | cytosol | 2.7.4.4 | WP_027940981.1 | -
Adenylate cyclase | ATP => CAMP + Diphosphate | cytosol | 4.6.1.1 | WP_027942327.1 or WP_084143719.1 | -
3',5'-cyclic-nucleotide phosphodiesterase | CAMP + H2O => AMP + H+ | cytosol | 3.1.4.53 | WP_027945398.1 | -
Adenosine kinase | Adenosine + ATP => ADP + AMP + H+ | cytosol | 2.7.1.74 | WP_052371797.1 | -
ADPribose diphosphatase | ADPribose + H2O => AMP + 2 H+ + Alpha-D-Ribose 5-phosphate | cytosol | 3.6.1.13 | WP_027941608.1 or WP_027942204.1 or WP_027947232.1 or WP_084143644.1 | -
Ap4A synthetase | 2 ATP + H+ => P1,P4-Bis(5'-adenosyl) tetraphosphate + Diphosphate | cytosol | 2.7.7 | WP_027942879.1 | -
Ap4A hydrolase | P1,P4-Bis(5'-adenosyl) tetraphosphate + H2O => 2 ADP + 2 H+ | cytosol | 3.6.1.41 | WP_027942599.1 or WP_027944293.1 or WP_084143727.1 | -
ATP amine hydrolysis (spontaneous) | ATP + H+ + H2O => ITP + Ammonium | cytosol | 3.5.4.18 | none (spontaneous) | -
Adentylate kinase (ITP) | AMP + ITP <=> ADP + IDP | cytosol | - | WP_027940981.1 | -
Nucleoside-triphosphatase (ITP) | H2O + ITP => H+ + IDP + Phosphate | cytosol | 3.6.1.5 | WP_027942942.1 | -
Nucleoside triphosphate pyrophosphorylase (itp) | H2O + ITP => H+ + IMP + Diphosphate | cytosol | 3.6.1.8 | WP_027946173.1 | -
Cytosine deaminase | Cytosine + H+ + H2O => Ammonium + Uracil | cytosol | 3.5.4.1 | WP_027940630.1 or WP_027941233.1 or WP_043841960.1 or WP_043843670.1 | -
Dihydrouracil dehydrogenase (NAD) | 5,6-dihydrouracil + Nicotinamide adenine dinucleotide <=> H+ + Nicotinamide adenine dinucleotide - reduced + Uracil | cytosol | 1.3.1.1 | - | -
Pyrimidine oxygenase | H+ + Nicotinamide adenine dinucleotide - reduced + O2 + Uracil => Nicotinamide adenine dinucleotide + Ureidoacrylate peracid | cytosol | - | (WP_027943417.1 and WP_027944887.1) or (WP_027944887.1 and WP_084143694.1) | -
Peroxyureidoacrylate hydrolase | H2O + Ureidoacrylate peracid => Carbamate + H+ + Peroxyaminoacrylate | cytosol | 3.5.1.110 | WP_043841418.1 or WP_052372214.1 | -
Carbamate deaminase | Carbamate + 2 H+ => CO2 + Ammonium | cytosol | 4.2.1.104 | none (spontaneous) | -
Peroxyaminoacrylate reductase | Nicotinamide adenine dinucleotide - reduced + Peroxyaminoacrylate => 3-Aminoacrylate + H2O + Nicotinamide adenine dinucleotide | cytosol | - | - | -
3-aminoacrylate hydrolase | 3-Aminoacrylate + H+ + H2O => Malonate semialdehyde + Ammonium | cytosol | 3.5.1.- | WP_043844359.1 | -
Uracil phosphoribosyltransferase | 5-Phospho-alpha-D-ribose 1-diphosphate + Uracil => Diphosphate + UMP | cytosol | 2.4.2.9 | WP_027940735.1 or WP_027945677.1 | -
5'-nucleotidase (UMP) | H2O + UMP => Phosphate + Uridine | cytosol | 3.1.3.5 | WP_043841116.1 | -
Uridine kinase  ATPUridine | ATP + Uridine => ADP + H+ + UMP | cytosol | 2.7.1.48 | WP_027941449.1 | -
UMP kinase | ATP + UMP <=> ADP + UDP | cytosol | 2.7.4.4 | WP_027944384.1 or WP_027946367.1 | -
Uridine kinase (GTP:Uridine) | GTP + Uridine => GDP + H+ + UMP | cytosol | 2.7.1.48 | WP_027941449.1 | -
Cytidine deaminase | Cytidine + H+ + H2O => Ammonium + Uridine | cytosol | 3.5.4.5 | WP_043843267.1 or WP_052372954.1 | -
ATP:cytidine 5'-phosphotransferase | ATP + Cytidine => ADP + CMP + H+ | cytosol | 2.7.1.48 | WP_027941449.1 | -
Cytidine kinase (GTP) | Cytidine + GTP => CMP + GDP + H+ | cytosol | 2.7.1.48 | WP_027941449.1 | -
Cytidylate kinase (CMP) | ATP + CMP <=> ADP + CDP | cytosol | 2.7.4.25 | WP_027944384.1 | -
Nucleoside-diphosphate kinase (ATP:CDP) | ATP + CDP <=> ADP + CTP | cytosol | 2.7.4.6 | WP_027946451.1 | -
Nucleoside-triphosphatase (CTP) | CTP + H2O => CDP + H+ + Phosphate | cytosol | 3.6.1.5 | WP_027942942.1 | -
Ribonucleoside-diphosphate reductase (CDP) | CDP + Reduced thioredoxin => DCDP + H2O + Oxidized thioredoxin | cytosol | 1.17.4.1 | WP_027943168.1 or WP_027945146.1 or (WP_027940638.1 and WP_027940639.1) | -
Cytidylate kinase (dCMP) | ATP + DCMP <=> ADP + DCDP | cytosol | 2.7.4.25 | WP_027944384.1 | -
Nucleoside-diphosphate kinase (ATP:dCDP) | ATP + DCDP <=> ADP + DCTP | cytosol | 2.7.4.6 | WP_027946451.1 | -
DCTP deaminase | DCTP + H+ + H2O => DUTP + Ammonium | cytosol | 3.5.4.13 | WP_027941410.1 | -
DUTP diphosphatase | DUTP + H2O => DUMP + H+ + Diphosphate | cytosol | 3.6.1.23 | WP_027943063.1 or WP_027947042.1 | -
5'-nucleotidase (dUMP) | DUMP + H2O => Deoxyuridine + Phosphate | cytosol | 3.1.3.89 | WP_043841116.1 | -
Deoxyuridine kinase (ATP:Deoxyuridine) | ATP + Deoxyuridine => ADP + DUMP + H+ | cytosol | 2.7.1.21 | WP_027945318.1 | -
Thymidylate synthase | DUMP + 5,10-Methylenetetrahydrofolate => 7,8-Dihydrofolate + DTMP | cytosol | 2.1.1.45 | WP_027943362.1 or WP_027944201.1 | -
DTMP kinase | ATP + DTMP <=> ADP + DTDP | cytosol | 2.7.4.9 | WP_027942843.1 or WP_084143297.1 | -
Nucleoside-diphosphate kinase (ATP:dTDP) | ATP + DTDP <=> ADP + DTTP | cytosol | 2.7.4.6 | WP_027946451.1 | -
Nucleoside triphosphate pyrophosphorylase (dttp) | DTTP + H2O => DTMP + H+ + Diphosphate | cytosol | 3.6.1.19 | WP_027943063.1 | -
5'-nucleotidase (dTMP) | DTMP + H2O => Phosphate + Thymidine | cytosol | 3.1.3.89 | WP_043841116.1 | -
Thymidine kinase (ATP:thymidine) | ATP + Thymidine => ADP + DTMP + H+ | cytosol | 2.7.1.21 | WP_027945318.1 | -
Nucleoside-diphosphate kinase (ATP:dUDP) | ATP + DUDP <=> ADP + DUTP | cytosol | 2.7.4.6 | WP_027946451.1 | -
Nucleoside triphosphate pyrophosphorylase (dctp) | DCTP + H2O => DCMP + H+ + Diphosphate | cytosol | 3.6.1.65 | WP_027942986.1 or WP_027943063.1 or WP_084144127.1 | -
Nucleoside triphosphate pyrophosphorylase (ctp) | CTP + H2O => CMP + H+ + Diphosphate | cytosol | 3.6.1.8 | WP_027942986.1 or WP_027943063.1 or WP_084144127.1 | -
Ribonucleoside-triphosphate reductase (CTP) (flavodoxin) | CTP + Flavodoxin (reduced) - obsolete => DCTP + H2O + Flavodoxin (oxidized) - obsolete | cytosol | - | - | -
Deoxyadenosine deaminase | Deoxyadenosine + H+ + H2O => Deoxyinosine + Ammonium | cytosol | 3.5.4.4 | WP_027943586.1 | -
Deoxycytidine deaminase | Deoxycytidine + H+ + H2O => Deoxyuridine + Ammonium | cytosol | 3.5.4.5 | WP_052372954.1 | -
Diguanylate cyclase | 2 GTP => 2 Diphosphate + Cyclic diguanosine monophosphate | cytosol | - | WP_027941037.1 or WP_027942752.1 or WP_027943076.1 or WP_027946724.1 or WP_052371348.1 or WP_052372692.1 or WP_084143249.1 | -
GTP diphosphohydrolase | GTP + 2 H2O => GMP + 2 H+ + 2 Phosphate | cytosol | 3.6.1.5 | WP_027944678.1 | -
GTP amine hydrolysis (spontaneous) | GTP + H+ + H2O => Ammonium + XTP | cytosol | - | none (spontaneous) | -
Nucleoside triphosphate pyrophosphorylase (xtp) | H2O + XTP => H+ + Diphosphate + Xanthosine 5'-phosphate | cytosol | 3.6.1.66 | WP_027946173.1 | -
Guanylate cyclase | GTP => 3',5'-Cyclic GMP + Diphosphate | cytosol | 4.6.1.2 | WP_027942327.1 | -
3',5'-cyclic-nucleotide phosphodiesterase | 3',5'-Cyclic GMP + H2O => GMP + H+ | cytosol | 3.1.4.35 | WP_027945398.1 | -
Linear diguanylate phosphodiesterase | H2O + 5-Phosphoguanylyl(3->5)guanosine => 2 GMP + H+ | cytosol | - | - | -
Nucleoside-diphosphate kinase (ATP:GDP) | ATP + GDP <=> ADP + GTP | cytosol | 2.7.4.6 | WP_027946451.1 | -
Nucleoside-diphosphate kinase (ATP:UDP) | ATP + UDP <=> ADP + UTP | cytosol | 2.7.4.6 | WP_027946451.1 | -
Nucleoside triphosphate pyrophosphorylase (utp) | H2O + UTP => H+ + Diphosphate + UMP | cytosol | 3.6.1.8 | WP_027943063.1 | -
Nicotinate-nucleotide adenylyltransferase | ATP + H+ + Nicotinate D-ribonucleotide <=> Deamino-NAD+ + Diphosphate | cytosol | 2.7.7.18 | WP_027942204.1 or WP_084144139.1 | -
Nucleoside-triphosphatase (GTP) | GTP + H2O => GDP + H+ + Phosphate | cytosol | 3.6.5.6 | WP_027942942.1 | -
Nucleoside triphosphate pyrophosphorylase (gtp) | GTP + H2O => GMP + H+ + Diphosphate | cytosol | 3.6.1.8 | WP_027943063.1 or WP_043844332.1 | -
Nucleoside triphosphate pyrophosphorylase (atp) | ATP + H2O => AMP + H+ + Diphosphate | cytosol | 3.6.1.8 | WP_027943063.1 | -
Nucleoside triphosphate tripolyhydrolase | GTP + H2O => Guanosine + Inorganic triphosphate | cytosol | - | WP_027946552.1 | -
Ribonucleoside-diphosphate reductase (ADP) | ADP + Reduced thioredoxin => DADP + H2O + Oxidized thioredoxin | cytosol | 1.17.4.1 | WP_027943168.1 or WP_027945146.1 or (WP_027940638.1 and WP_027940639.1) | -
Deoxyadenylate kinase | ATP + DAMP <=> ADP + DADP | cytosol | 2.7.4.3 | WP_052371512.1 | -
Nucleoside-diphosphate kinase (ATP:dADP) | ATP + DADP <=> ADP + DATP | cytosol | 2.7.4.6 | WP_027946451.1 | -
Nucleoside triphosphate pyrophosphorylase (datp) | DATP + H2O => DAMP + H+ + Diphosphate | cytosol | 3.6.1.19 | WP_027941654.1 or WP_027943063.1 | -
Ribonucleoside-diphosphate reductase (GDP) | GDP + Reduced thioredoxin => DGDP + H2O + Oxidized thioredoxin | cytosol | 1.17.4.1 | WP_027943168.1 or WP_027945146.1 or (WP_027940638.1 and WP_027940639.1) | -
Deoxyguanylate kinase (dGMP:ATP) | ATP + DGMP <=> ADP + DGDP | cytosol | 2.7.4.8 | WP_043840522.1 | -
Nucleoside-diphosphate kinase (ATP:dGDP) | ATP + DGDP <=> ADP + DGTP | cytosol | 2.7.4.6 | WP_027946451.1 | -
Nucleoside triphosphate pyrophosphorylase (dgtp) | DGTP + H2O => DGMP + H+ + Diphosphate | cytosol | 3.6.1.19 | WP_027943063.1 or WP_043844332.1 | -
Nucleoside triphosphate tripolyhydrolase | DGTP + H2O => Deoxyguanosine + Inorganic triphosphate | cytosol | 3.1.5.1 | WP_027946552.1 | -
Ribonucleoside-diphosphate reductase (UDP) | Reduced thioredoxin + UDP => DUDP + H2O + Oxidized thioredoxin | cytosol | 1.17.4.1 | WP_027943168.1 or WP_027945146.1 or (WP_027940638.1 and WP_027940639.1) | -
Xanthosine hydrolase | H2O + Xanthosine => D-Ribose + Xanthine | cytosol | 3.2.2.1 | WP_027946192.1 | -

Genes: WP_043844359.1, WP_027943586.1, WP_027945649.1, WP_027943692.1, WP_027945068.1, WP_084143093.1, WP_027940981.1, WP_027942327.1, WP_084143719.1, WP_052371797.1, WP_027941608.1, WP_027942204.1, WP_027947232.1, WP_084143644.1, WP_027944677.1, WP_027942599.1, WP_027944293.1, WP_084143727.1, WP_027942879.1, WP_027940630.1, WP_027941233.1, WP_043841960.1, WP_043843670.1, WP_043843267.1, WP_052372954.1, WP_027941449.1, WP_027944384.1, WP_052371512.1, WP_027941410.1, WP_043840522.1, WP_027941037.1, WP_027942752.1, WP_027943076.1, WP_027946724.1, WP_052371348.1, WP_052372692.1, WP_084143249.1, WP_027942843.1, WP_084143297.1, WP_027945318.1, WP_027943063.1, WP_027947042.1, WP_027944678.1, WP_027943598.1, WP_027947277.1, WP_043844070.1, WP_084143508.1, WP_027944405.1, WP_027946324.1, WP_027946325.1, WP_027942860.1, WP_027946192.1, WP_027946451.1, WP_084144139.1, WP_043841116.1, WP_027942942.1, WP_043844332.1, WP_027946173.1, WP_027942986.1, WP_084144127.1, WP_027941654.1, WP_027946552.1, WP_027945398.1, WP_027942057.1, WP_027945254.1, WP_027943417.1, WP_027944887.1, WP_084143694.1, WP_027943168.1, WP_027945146.1, WP_027940638.1, WP_027940639.1, WP_084144043.1, WP_027943362.1, WP_027944201.1, WP_027946367.1, WP_027940735.1, WP_027945677.1, WP_043841418.1, WP_052372214.1, WP_027943674.1